Glycolate biosynthesis in Moraxella porci DSM 25326

Class: Organic acid metabolism. Proteins placed by automatic annotation (unreviewed entries).

Sub-pathway: glycolate from 2-phosphoglycolate
Step 1 of 1: phosphoglycolate phosphatase (EC 3.1.3.18). Genes: B0681_05885 (A0A1T0CRP6)
  2-phosphoglycolate + H2O = glycolate + phosphate [RHEA:14369]
